# Lysine biosynthesis - Pirellulimonas nuda
KEGG pathway pnd00300
Organism: Pirellulimonas nuda (Prokaryotes > Bacteria > Planctomycetota > Pirellulimonas)
The steps and any description are KEGG's general ones. This genome's genes are matched to them by orthology.
Class: Metabolism > Amino acid metabolism

[Lysine biosynthesis, DAP aminotransferase pathway, aspartate => lysine (module M00527, complete in this genome)]
(1) L-Aspartate => 4-Phospho-L-aspartate. ATP + L-Aspartate <=> ADP + 4-Phospho-L-aspartate (R00480, EC 2.7.2.4). Catalysed by aspartate kinase: lysC (Pla175_41080).
(2) 4-Phospho-L-aspartate => L-Aspartate 4-semialdehyde. L-Aspartate 4-semialdehyde + Orthophosphate + NADP+ <=> 4-Phospho-L-aspartate + NADPH + H+ (R02291, EC 1.2.1.11). Catalysed by aspartate-semialdehyde dehydrogenase: asd2 (Pla175_17270).
(3) L-Aspartate 4-semialdehyde => (2S,4S)-4-Hydroxy-2,3,4,5-tetrahydrodipicolinate. L-Aspartate 4-semialdehyde + Pyruvate <=> (2S,4S)-4-Hydroxy-2,3,4,5-tetrahydrodipicolinate + H2O (R10147, EC 4.3.3.7). Catalysed by 4-hydroxy-tetrahydrodipicolinate synthase: yagE_1 (Pla175_32060), dapA_2 (Pla175_32930), yagE_2 (Pla175_43570).
(4) (2S,4S)-4-Hydroxy-2,3,4,5-tetrahydrodipicolinate => 2,3,4,5-Tetrahydrodipicolinate. 2,3,4,5-Tetrahydrodipicolinate + NAD+ + H2O <=> (2S,4S)-4-Hydroxy-2,3,4,5-tetrahydrodipicolinate + NADH + H+ (R04198, EC 1.17.1.8). Catalysed by 4-hydroxy-tetrahydrodipicolinate reductase: dapB (Pla175_11380). Alternatively: 2,3,4,5-Tetrahydrodipicolinate + NADP+ + H2O <=> (2S,4S)-4-Hydroxy-2,3,4,5-tetrahydrodipicolinate + NADPH + H+ (R04199, EC 1.17.1.8). Catalysed by 4-hydroxy-tetrahydrodipicolinate reductase: dapB.
(5) 2,3,4,5-Tetrahydrodipicolinate <=> LL-2,6-Diaminoheptanedioate. LL-2,6-Diaminoheptanedioate + 2-Oxoglutarate <=> 2,3,4,5-Tetrahydrodipicolinate + L-Glutamate + H2O (R07613, EC 2.6.1.83). Catalysed by LL-diaminopimelate aminotransferase: dapL (Pla175_45900).
(6) LL-2,6-Diaminoheptanedioate <=> meso-2,6-Diaminoheptanedioate (R02735, EC 5.1.1.7). Catalysed by diaminopimelate epimerase: dapF (Pla175_06990).
(7) meso-2,6-Diaminoheptanedioate => L-Lysine. meso-2,6-Diaminoheptanedioate <=> L-Lysine + CO2 (R00451, EC 4.1.1.20). Catalysed by diaminopimelate decarboxylase: lysA_1 (Pla175_05230), lysA_2 (Pla175_29440).

[Further reactions]
  N-Succinyl-2-L-amino-6-oxoheptanedioate <=> N-Succinyl-LL-2,6-diaminoheptanedioate. N-Succinyl-LL-2,6-diaminoheptanedioate + 2-Oxoglutarate <=> N-Succinyl-2-L-amino-6-oxoheptanedioate + L-Glutamate (R04475, EC 2.6.1.17). Catalysed by acetylornithine/N-succinyldiaminopimelate aminotransferase: argD (Pla175_10800).
  meso-2,6-Diaminoheptanedioate => UDP-N-acetylmuramoyl-L-alanyl-gamma-D-glutamyl-meso-2,6-diaminopimelate. ATP + UDP-N-acetylmuramoyl-L-alanyl-D-glutamate + meso-2,6-Diaminoheptanedioate <=> ADP + Orthophosphate + UDP-N-acetylmuramoyl-L-alanyl-gamma-D-glutamyl-meso-2,6-diaminopimelate (R02788, EC 6.3.2.13). Catalysed by UDP-N-acetylmuramoyl-L-alanyl-D-glutamate--2,6-diaminopimelate ligase: Pla175_36150.
  L-Homoserine <=> L-Aspartate 4-semialdehyde. L-Homoserine + NAD+ <=> L-Aspartate 4-semialdehyde + NADH + H+ (R01773, EC 1.1.1.3). Catalysed by homoserine dehydrogenase: hom (Pla175_41850).
  L-Homoserine <=> L-Aspartate 4-semialdehyde. L-Homoserine + NADP+ <=> L-Aspartate 4-semialdehyde + NADPH + H+ (R01775, EC 1.1.1.3). Catalysed by homoserine dehydrogenase: hom.

[Modules complete in this genome]
  Lysine biosynthesis, DAP aminotransferase pathway, aspartate => lysine (M00527)
